Glycerophospholipid metabolism in Desulfovibrio gracilis DSM 16080
Subsystem of EMBL GEMs Desulfovibrio gracilis DSM 16080, a genome-scale metabolic model of Desulfovibrio gracilis DSM 16080. It holds 115 reactions and 13 genes.
The model file names no subsystems; reactions are grouped by the subsystem or pathway that their identifiers have in BiGG, VMH, KEGG or MetaCyc, so a group may be only a fragment of its pathway.

1. Acyl-(acyl carrier protein):phosphate acyltransferase (C12:0)
   Dodecanoyl-ACP (n-C12:0ACP) + H+ + Phosphate -> Acyl carrier protein + Dodecanoly-phosphate (n-C12:0)  (cytosol)
   Genes: WP_078715954.1

2. Acyl-phosphate:glycerol-3-phosphate acyltransferase (C12:0)
   Dodecanoly-phosphate (n-C12:0) + Glycerol 3-phosphate -> 1-dodecanoyl-sn-glycerol 3-phosphate + H+ + Phosphate  (cytosol)
   Genes: WP_078718176.1

3. 1-tetradecanoyl-sn-glycerol 3-phosphate O-acyltransferase (n-C12:0), EC 2.3.1.51
   1-dodecanoyl-sn-glycerol 3-phosphate + Dodecanoyl-ACP (n-C12:0ACP) -> Acyl carrier protein + 1,2-didodecanoyl-sn-glycerol 3-phosphate  (cytosol)
   Genes: WP_078716367.1

4. CDP-diacylglycerol synthetase (n-C12:0), EC 2.7.7.41
   CTP + H+ + 1,2-didodecanoyl-sn-glycerol 3-phosphate -> CDP-1,2-didodecanoylglycerol + Diphosphate  (cytosol)
   Genes: WP_078716360.1 or WP_078717512.1

5. Phosphatidylglycerol synthase (n-C12:0), EC 2.7.8.5
   CDP-1,2-didodecanoylglycerol + Glycerol 3-phosphate -> CMP + H+ + Phosphatidylglycerophosphate (didodecanoyl, n-C12:0)  (cytosol)
   Genes: WP_078716881.1

6. Phosphatidylglycerol phosphate phosphatase (n-C14:0), EC 3.1.3.27
   H2O + Phosphatidylglycerophosphate (didodecanoyl, n-C12:0) -> Phosphatidylglycerol (didodecanoyl, n-C12:0) + Phosphate  (cytosol)
   Genes: WP_078716598.1

7. Phosphatidylserine syntase (n-C12:0), EC 2.7.8.8
   CDP-1,2-didodecanoylglycerol + L-Serine -> CMP + H+ + Phosphatidylserine (didodecanoyl, n-C12:0)  (cytosol)
   Genes: WP_078716439.1

8. Phosphatidylserine decarboxylase (n-C12:0), EC 4.1.1.65
   H+ + Phosphatidylserine (didodecanoyl, n-C12:0) -> CO2 + Phosphatidylethanolamine (didodecanoyl, n-C12:0)  (cytosol)
   Genes: WP_078716438.1

9. Acyl-(acyl carrier protein):phosphate acyltransferase (C14:0)
   H+ + Myristoyl-ACP (n-C14:0ACP) + Phosphate -> Acyl carrier protein + Tetradecanoyl-phosphate (n-C14:0)  (cytosol)
   Genes: WP_078715954.1

10. Acyl-phosphate:glycerol-3-phosphate acyltransferase (C14:0)
   Glycerol 3-phosphate + Tetradecanoyl-phosphate (n-C14:0) -> 1-tetradecanoyl-sn-glycerol 3-phosphate + H+ + Phosphate  (cytosol)
   Genes: WP_078718176.1

11. 1-tetradecanoyl-sn-glycerol 3-phosphate O-acyltransferase (n-C14:0), EC 2.3.1.51
   1-tetradecanoyl-sn-glycerol 3-phosphate + Myristoyl-ACP (n-C14:0ACP) -> Acyl carrier protein + 1,2-ditetradecanoyl-sn-glycerol 3-phosphate  (cytosol)
   Genes: WP_078716367.1

12. CDP-diacylglycerol synthetase (n-C14:0), EC 2.7.7.41
   CTP + H+ + 1,2-ditetradecanoyl-sn-glycerol 3-phosphate -> CDP-1,2-ditetradecanoylglycerol + Diphosphate  (cytosol)
   Genes: WP_078716360.1 or WP_078717512.1

13. Phosphatidylglycerol synthase (n-C14:0)
   CDP-1,2-ditetradecanoylglycerol + Glycerol 3-phosphate -> CMP + H+ + Phosphatidylglycerophosphate (ditetradecanoyl, n-C14:0)  (cytosol)
   Genes: WP_078716881.1

14. Phosphatidylserine syntase (n-C14:0)
   CDP-1,2-ditetradecanoylglycerol + L-Serine -> CMP + H+ + Phosphatidylserine (ditetradecanoyl, n-C14:0)  (cytosol)
   Genes: WP_078716439.1

15. Phosphatidylserine decarboxylase (n-C14:0)
   H+ + Phosphatidylserine (ditetradecanoyl, n-C14:0) -> CO2 + Phosphatidylethanolamine (ditetradecanoyl, n-C14:0)  (cytosol)
   Genes: WP_078716438.1

16. Acyl-(acyl carrier protein):phosphate acyltransferase (C14:1)
   H+ + Phosphate + Cis-tetradec-7-enoyl-[acyl-carrier protein] (n-C14:1) -> Acyl carrier protein + Tetradecanoyl-phosphate (n-C14:1)  (cytosol)
   Genes: WP_078715954.1

17. Acyl-phosphate:glycerol-3-phosphate acyltransferase (C14:1)
   Glycerol 3-phosphate + Tetradecanoyl-phosphate (n-C14:1) -> 1-tetradec-7-enoyl-sn-glycerol 3-phosphate + H+ + Phosphate  (cytosol)
   Genes: WP_078718176.1

18. 1-tetradec-7-enoyl-sn-glycerol 3-phosphate O-acyltransferase (n-C14:1), EC 2.3.1.51
   1-tetradec-7-enoyl-sn-glycerol 3-phosphate + Cis-tetradec-7-enoyl-[acyl-carrier protein] (n-C14:1) -> Acyl carrier protein + 1,2-ditetradec-7-enoyl-sn-glycerol 3-phosphate  (cytosol)
   Genes: WP_078716367.1

19. CDP-diacylglycerol synthetase (n-C14:1), EC 2.7.7.41
   CTP + H+ + 1,2-ditetradec-7-enoyl-sn-glycerol 3-phosphate -> CDP-1,2-ditetradec-7-enoylglycerol + Diphosphate  (cytosol)
   Genes: WP_078716360.1

20. Phosphatidylglycerol synthase (n-C14:1)
   CDP-1,2-ditetradec-7-enoylglycerol + Glycerol 3-phosphate -> CMP + H+ + Phosphatidylglycerophosphate (ditetradec-7-enoyl, n-C14:1)  (cytosol)
   Genes: WP_078716881.1

21. Phosphatidylserine syntase (n-C14:1)
   CDP-1,2-ditetradec-7-enoylglycerol + L-Serine -> CMP + H+ + Phosphatidylserine (ditetradec-7-enoyl, n-C14:1)  (cytosol)
   Genes: WP_078716439.1

22. Phosphatidylserine decarboxylase (n-C14:1)
   H+ + Phosphatidylserine (ditetradec-7-enoyl, n-C14:1) -> CO2 + Phosphatidylethanolamine (ditetradec-7-enoyl, n-C14:1)  (cytosol)
   Genes: WP_078716438.1

23. Acyl-(acyl carrier protein):phosphate acyltransferase (C16:0)
   H+ + Palmitoyl-ACP (n-C16:0ACP) + Phosphate -> Acyl carrier protein + Hexadecanoyl-phosphate (n-C16:0)  (cytosol)
   Genes: WP_078715954.1

24. Acyl-phosphate:glycerol-3-phosphate acyltransferase (C16:0)
   Glycerol 3-phosphate + Hexadecanoyl-phosphate (n-C16:0) -> 1-hexadecanoyl-sn-glycerol 3-phosphate + H+ + Phosphate  (cytosol)
   Genes: WP_078718176.1

25. 1-hexadecanoyl-sn-glycerol 3-phosphate O-acyltransferase (n-C16:0), EC 2.3.1.51
   1-hexadecanoyl-sn-glycerol 3-phosphate + Palmitoyl-ACP (n-C16:0ACP) -> Acyl carrier protein + 1,2-dihexadecanoyl-sn-glycerol 3-phosphate  (cytosol)
   Genes: WP_078716367.1

26. CDP-diacylglycerol synthetase (n-C16:0), EC 2.7.7.41
   CTP + H+ + 1,2-dihexadecanoyl-sn-glycerol 3-phosphate -> CDP-1,2-dihexadecanoylglycerol + Diphosphate  (cytosol)
   Genes: WP_078716360.1 or WP_078717512.1

27. Phosphatidylglycerol synthase (n-C16:0), EC 2.7.8.5
   CDP-1,2-dihexadecanoylglycerol + Glycerol 3-phosphate -> CMP + H+ + Phosphatidylglycerophosphate (dihexadecanoyl, n-C16:0)  (cytosol)
   Genes: WP_078716881.1

28. Phosphatidylglycerol phosphate phosphatase (n-C16:0), EC 3.1.3.27
   H2O + Phosphatidylglycerophosphate (dihexadecanoyl, n-C16:0) -> Phosphatidylglycerol (dihexadecanoyl, n-C16:0) + Phosphate  (cytosol)
   Genes: WP_078716598.1

29. Phosphatidylserine syntase (n-C16:0), EC 2.7.8.8
   CDP-1,2-dihexadecanoylglycerol + L-Serine -> CMP + H+ + Phosphatidylserine (dihexadecanoyl, n-C16:0)  (cytosol)
   Genes: WP_078716439.1

30. Phosphatidylserine decarboxylase (n-C16:0), EC 4.1.1.65
   H+ + Phosphatidylserine (dihexadecanoyl, n-C16:0) -> CO2 + Phosphatidylethanolamine (dihexadecanoyl, n-C16:0)  (cytosol)
   Genes: WP_078716438.1

31. Acyl-(acyl carrier protein):phosphate acyltransferase (C16:1)
   H+ + Cis-hexadec-9-enoyl-[acyl-carrier protein] (n-C16:1) + Phosphate -> Acyl carrier protein + Hexadecanoyl-phosphate (n-C16:1)  (cytosol)
   Genes: WP_078715954.1

32. Acyl-phosphate:glycerol-3-phosphate acyltransferase (C16:1)
   Glycerol 3-phosphate + Hexadecanoyl-phosphate (n-C16:1) -> 1-hexadec-9-enoyl-sn-glycerol 3-phosphate + H+ + Phosphate  (cytosol)
   Genes: WP_078718176.1

33. 1-hexadec-7-enoyl-sn-glycerol 3-phosphate O-acyltransferase (n-C16:1), EC 2.3.1.51
   1-hexadec-9-enoyl-sn-glycerol 3-phosphate + Cis-hexadec-9-enoyl-[acyl-carrier protein] (n-C16:1) -> Acyl carrier protein + 1,2-dihexadec-9-enoyl-sn-glycerol 3-phosphate  (cytosol)
   Genes: WP_078716367.1

34. CDP-diacylglycerol synthetase (n-C16:1), EC 2.7.7.41
   CTP + H+ + 1,2-dihexadec-9-enoyl-sn-glycerol 3-phosphate -> CDP-1,2-dihexadec-9-enoylglycerol + Diphosphate  (cytosol)
   Genes: WP_078716360.1 or WP_078717512.1

35. Phosphatidylglycerol synthase (n-C16:1), EC 2.7.8.5
   CDP-1,2-dihexadec-9-enoylglycerol + Glycerol 3-phosphate -> CMP + H+ + Phosphatidylglycerophosphate (dihexadec-9-enoyl, n-C16:1)  (cytosol)
   Genes: WP_078716881.1

36. Phosphatidylglycerol phosphate phosphatase (n-C16:1), EC 3.1.3.27
   H2O + Phosphatidylglycerophosphate (dihexadec-9-enoyl, n-C16:1) -> Phosphatidylglycerol (dihexadec-9-enoyl, n-C16:1) + Phosphate  (cytosol)
   Genes: WP_078716598.1

37. Phosphatidylserine syntase (n-C16:1), EC 2.7.8.8
   CDP-1,2-dihexadec-9-enoylglycerol + L-Serine -> CMP + H+ + Phosphatidylserine (dihexadec-9-enoyl, n-C16:1)  (cytosol)
   Genes: WP_078716439.1

38. Phosphatidylserine decarboxylase (n-C16:1), EC 4.1.1.65
   H+ + Phosphatidylserine (dihexadec-9-enoyl, n-C16:1) -> CO2 + Phosphatidylethanolamine (dihexadec-9enoyl, n-C16:1)  (cytosol)
   Genes: WP_078716438.1

39. Acyl-(acyl carrier protein):phosphate acyltransferase (C18:0)
   H+ + Octadecanoyl-ACP (n-C18:0ACP) + Phosphate -> Acyl carrier protein + Octadecanoyl-phosphate (n-C18:0)  (cytosol)
   Genes: WP_078715954.1

40. Acyl-phosphate:glycerol-3-phosphate acyltransferase (C18:0)
   Glycerol 3-phosphate + Octadecanoyl-phosphate (n-C18:0) -> 1-octadecanoyl-sn-glycerol 3-phosphate + H+ + Phosphate  (cytosol)
   Genes: WP_078718176.1

41. 1-octadecanoyl-sn-glycerol 3-phosphate O-acyltransferase (n-C18:0), EC 2.3.1.51
   1-octadecanoyl-sn-glycerol 3-phosphate + Octadecanoyl-ACP (n-C18:0ACP) -> Acyl carrier protein + 1,2-dioctadecanoyl-sn-glycerol 3-phosphate  (cytosol)
   Genes: WP_078716367.1

42. CDP-diacylglycerol synthetase (n-C18:0), EC 2.7.7.41
   CTP + H+ + 1,2-dioctadecanoyl-sn-glycerol 3-phosphate -> CDP-1,2-dioctadecanoylglycerol + Diphosphate  (cytosol)
   Genes: WP_078716360.1 or WP_078717512.1

43. Phosphatidylglycerol synthase (n-C18:0), EC 2.7.8.5
   CDP-1,2-dioctadecanoylglycerol + Glycerol 3-phosphate -> CMP + H+ + Phosphatidylglycerophosphate (dioctadecanoyl, n-C18:0)  (cytosol)
   Genes: WP_078716881.1

44. Phosphatidylglycerol phosphate phosphatase (n-C18:0), EC 3.1.3.27
   H2O + Phosphatidylglycerophosphate (dioctadecanoyl, n-C18:0) -> Phosphatidylglycerol (dioctadecanoyl, n-C18:0) + Phosphate  (cytosol)
   Genes: WP_078716598.1

45. Phosphatidylserine syntase (n-C18:0), EC 2.7.8.8
   CDP-1,2-dioctadecanoylglycerol + L-Serine -> CMP + H+ + Phosphatidylserine (dioctadecanoyl, n-C18:0)  (cytosol)
   Genes: WP_078716439.1

46. Phosphatidylserine decarboxylase (n-C18:0), EC 4.1.1.65
   H+ + Phosphatidylserine (dioctadecanoyl, n-C18:0) -> CO2 + Phosphatidylethanolamine (dioctadecanoyl, n-C18:0)  (cytosol)
   Genes: WP_078716438.1

47. Acyl-(acyl carrier protein):phosphate acyltransferase (C18:1)
   H+ + Cis-octadec-11-enoyl-[acyl-carrier protein] (n-C18:1) + Phosphate -> Acyl carrier protein + Octadecanoyl-phosphate (n-C18:1)  (cytosol)
   Genes: WP_078715954.1

48. Acyl-phosphate:glycerol-3-phosphate acyltransferase (C18:1)
   Glycerol 3-phosphate + Octadecanoyl-phosphate (n-C18:1) -> 1-octadec-11-enoyl-sn-glycerol 3-phosphate + H+ + Phosphate  (cytosol)
   Genes: WP_078718176.1

49. 1-octadec-7-enoyl-sn-glycerol 3-phosphate O-acyltransferase (n-C18:1), EC 2.3.1.51
   1-octadec-11-enoyl-sn-glycerol 3-phosphate + Cis-octadec-11-enoyl-[acyl-carrier protein] (n-C18:1) -> Acyl carrier protein + 1,2-dioctadec-11-enoyl-sn-glycerol 3-phosphate  (cytosol)
   Genes: WP_078716367.1

50. CDP-diacylglycerol synthetase (n-C18:1), EC 2.7.7.41
   CTP + H+ + 1,2-dioctadec-11-enoyl-sn-glycerol 3-phosphate -> CDP-1,2-dioctadec-11-enoylglycerol + Diphosphate  (cytosol)
   Genes: WP_078716360.1 or WP_078717512.1

51. Phosphatidylglycerol synthase (n-C18:1), EC 2.7.8.5
   CDP-1,2-dioctadec-11-enoylglycerol + Glycerol 3-phosphate -> CMP + H+ + Phosphatidylglycerophosphate (dioctadec-11-enoyl, n-C18:1)  (cytosol)
   Genes: WP_078716881.1

52. Phosphatidylglycerol phosphate phosphatase (n-C18:1), EC 3.1.3.27
   H2O + Phosphatidylglycerophosphate (dioctadec-11-enoyl, n-C18:1) -> Phosphatidylglycerol (dioctadec-11-enoyl, n-C18:1) + Phosphate  (cytosol)
   Genes: WP_078716598.1

53. Phosphatidylserine syntase (n-C18:1), EC 2.7.8.8
   CDP-1,2-dioctadec-11-enoylglycerol + L-Serine -> CMP + H+ + Phosphatidylserine (dioctadec-11-enoyl, n-C18:1)  (cytosol)
   Genes: WP_078716439.1

54. Phosphatidylserine decarboxylase (n-C18:1), EC 4.1.1.65
   H+ + Phosphatidylserine (dioctadec-11-enoyl, n-C18:1) -> CO2 + Phosphatidylethanolamine (dioctadec-11-enoyl, n-C18:1)  (cytosol)
   Genes: WP_078716438.1

55. Lysophospholipase L2 (2-acylglycerophosphoglycerol, n-C14:0)
   2-Acyl-sn-glycero-3-phosphoglycerol (n-C14:0) + H2O -> Glycerophosphoglycerol + H+ + Tetradecanoate (n-C14:0)  (cytosol)

56. Glycerophosphodiester phosphodiesterase (Glycerophosphoglycerol), EC 3.1.4.46
   Glycerophosphoglycerol + H2O -> Glycerol + Glycerol 3-phosphate + H+  (cytosol)

57. Glycerol-3-phosphate dehydrogenase (NAD), EC 1.1.1.94
   Glycerol 3-phosphate + NAD+ <-> Dihydroxyacetone phosphate + H+ + NADH  (cytosol)
   Genes: WP_078717185.1 or WP_078718079.1

58. 2-acyl-glycerophospho-glycerol acyltransferase (n-C14:0)
   2-Acyl-sn-glycero-3-phosphoglycerol (n-C14:0) + ATP + Tetradecanoate (n-C14:0) -> AMP + Phosphatidylglycerol (ditetradecanoyl, n-C14:0) + Diphosphate  (cytosol)
   Genes: WP_078718073.1

59. Lysophospholipase L2 (2-acylglycerophosphoglycerol, n-C14:1)
   2-Acyl-sn-glycero-3-phosphoglycerol (n-C14:1) + H2O -> Glycerophosphoglycerol + H+ + Tetradecenoate (n-C14:1)  (cytosol)

60. 2-acyl-glycerophospho-glycerol acyltransferase (n-C14:1)
   2-Acyl-sn-glycero-3-phosphoglycerol (n-C14:1) + ATP + Tetradecenoate (n-C14:1) -> AMP + Phosphatidylglycerol (ditetradec-7-enoyl, n-C14:1) + Diphosphate  (cytosol)
   Genes: WP_078718073.1

61. Lysophospholipase L2 (2-acylglycerophosphoglycerol, n-C16:0)
   2-Acyl-sn-glycero-3-phosphoglycerol (n-C16:0) + H2O -> Glycerophosphoglycerol + H+ + Hexadecanoate (n-C16:0)  (cytosol)

62. 2-acyl-glycerophospho-ethanolamine acyltransferase (n-C16:0), EC 2.3.1.40
   2-Acyl-sn-glycero-3-phosphoethanolamine (n-C16:0) + ATP + Hexadecanoate (n-C16:0) -> AMP + Phosphatidylethanolamine (dihexadecanoyl, n-C16:0) + Diphosphate  (cytosol)
   Genes: WP_078718073.1

63. 2-acyl-glycerophospho-glycerol acyltransferase (n-C16:0)
   2-Acyl-sn-glycero-3-phosphoglycerol (n-C16:0) + ATP + Hexadecanoate (n-C16:0) -> AMP + Phosphatidylglycerol (dihexadecanoyl, n-C16:0) + Diphosphate  (cytosol)
   Genes: WP_078718073.1

64. Lysophospholipase L2 (2-acylglycerophosphoglycerol, n-C18:0)
   2-Acyl-sn-glycero-3-phosphoglycerol (n-C18:0) + H2O -> Glycerophosphoglycerol + H+ + Octadecanoate (n-C18:0)  (cytosol)

65. 2-acyl-glycerophospho-ethanolamine acyltransferase (n-C18:0), EC 2.3.1.40
   2-Acyl-sn-glycero-3-phosphoethanolamine (n-C18:0) + ATP + Octadecanoate (n-C18:0) -> AMP + Phosphatidylethanolamine (dioctadecanoyl, n-C18:0) + Diphosphate  (cytosol)
   Genes: WP_078718073.1

66. 2-acyl-glycerophospho-glycerol acyltransferase (n-C18:0)
   2-Acyl-sn-glycero-3-phosphoglycerol (n-C18:0) + ATP + Octadecanoate (n-C18:0) -> AMP + Phosphatidylglycerol (dioctadecanoyl, n-C18:0) + Diphosphate  (cytosol)
   Genes: WP_078718073.1

67. Phosphatidylglycerol phosphate phosphatase (periplasm, n-C14:0), EC 3.1.3.27
   H2O + Phosphatidylglycerophosphate (didodecanoyl, n-C12:0) -> Phosphatidylglycerol (didodecanoyl, n-C12:0) + Phosphate  (periplasm)
   Genes: WP_078716598.1

68. Cardiolipin synthase (periplasmic, n-C12:0)
   2 Phosphatidylglycerol (didodecanoyl, n-C12:0) <-> Cardiolipin (tetradodecanoyl, n-C12:0) + Glycerol  (periplasm)

69. Cardiolipin hydrolase (periplasm, n-C12:0)
   Cardiolipin (tetradodecanoyl, n-C12:0) + H2O -> H+ + 1,2-didodecanoyl-sn-glycerol 3-phosphate + Phosphatidylglycerol (didodecanoyl, n-C12:0)  (periplasm)

70. Phospholipase A2 (phosphatidate, n-C12:0) (periplasm), EC 3.1.1.4
   H2O + 1,2-didodecanoyl-sn-glycerol 3-phosphate -> 1-dodecanoyl-sn-glycerol 3-phosphate + Dodecanoate (n-C12:0) + H+  (periplasm)

71. Lysophospholipase L1 (2-acylglycerophosphotidate, n-C12:0) (periplasm), EC 3.1.1.5
   1-dodecanoyl-sn-glycerol 3-phosphate + H2O -> Dodecanoate (n-C12:0) + Glycerol 3-phosphate + H+  (periplasm)
   Genes: WP_078716842.1

72. Phospholipase A2 (phosphatidylglycerol, n-C12:0) (periplasm)
   H2O + Phosphatidylglycerol (didodecanoyl, n-C12:0) -> 1-Acyl-sn-glycero-3-phosphoglycerol (n-C12:0) + Dodecanoate (n-C12:0) + H+  (periplasm)

73. Lysophospholipase L1 (2-acylglycerophosphoglycerol, n-C12:0) (periplasm)
   1-Acyl-sn-glycero-3-phosphoglycerol (n-C12:0) + H2O -> Dodecanoate (n-C12:0) + Glycerophosphoglycerol + H+  (periplasm)
   Genes: WP_078716842.1

74. Cardiolipin synthase (periplasmic, n-C16:1)
   2 Phosphatidylglycerol (dihexadec-9-enoyl, n-C16:1) <-> Cardiolipin (tetrahexadec-9-enoyl, n-C16:1) + Glycerol  (periplasm)

75. Cardiolipin hydrolase (periplasm, n-C16:1)
   Cardiolipin (tetrahexadec-9-enoyl, n-C16:1) + H2O -> H+ + 1,2-dihexadec-9-enoyl-sn-glycerol 3-phosphate + Phosphatidylglycerol (dihexadec-9-enoyl, n-C16:1)  (periplasm)

76. Phospholipase A2 (phosphatidate, n-C16:1) (periplasm)
   H2O + 1,2-dihexadec-9-enoyl-sn-glycerol 3-phosphate -> 1-hexadec-9-enoyl-sn-glycerol 3-phosphate + H+ + Hexadecenoate (n-C16:1)  (periplasm)

77. Lysophospholipase L1 (2-acylglycerophosphotidate, n-C16:1) (periplasm)
   1-hexadec-9-enoyl-sn-glycerol 3-phosphate + H2O -> Glycerol 3-phosphate + H+ + Hexadecenoate (n-C16:1)  (periplasm)
   Genes: WP_078716842.1

78. Phospholipase A2 (phosphatidylglycerol, n-C16:1) (periplasm)
   H2O + Phosphatidylglycerol (dihexadec-9-enoyl, n-C16:1) -> 1-Acyl-sn-glycero-3-phosphoglycerol (n-C16:1) + H+ + Hexadecenoate (n-C16:1)  (periplasm)

79. Lysophospholipase L1 (2-acylglycerophosphoglycerol, n-C16:1) (periplasm)
   1-Acyl-sn-glycero-3-phosphoglycerol (n-C16:1) + H2O -> Glycerophosphoglycerol + H+ + Hexadecenoate (n-C16:1)  (periplasm)
   Genes: WP_078716842.1

80. Phosphatidylglycerol phosphate phosphatase (periplasm, n-C14:0)
   H2O + Phosphatidylglycerophosphate (ditetradecanoyl, n-C14:0) -> Phosphatidylglycerol (ditetradecanoyl, n-C14:0) + Phosphate  (periplasm)

81. Phospholipase A1 (phosphatidylglycerol, n-C14:0) (periplasm)
   H2O + Phosphatidylglycerol (ditetradecanoyl, n-C14:0) -> 2-Acyl-sn-glycero-3-phosphoglycerol (n-C14:0) + H+ + Tetradecanoate (n-C14:0)  (periplasm)

82. Phosphatidylglycerol phosphate phosphatase (periplasm, n-C14:1)
   H2O + Phosphatidylglycerophosphate (ditetradec-7-enoyl, n-C14:1) -> Phosphatidylglycerol (ditetradec-7-enoyl, n-C14:1) + Phosphate  (periplasm)

83. Phospholipase A1 (phosphatidylglycerol, n-C14:1) (periplasm)
   H2O + Phosphatidylglycerol (ditetradec-7-enoyl, n-C14:1) -> 2-Acyl-sn-glycero-3-phosphoglycerol (n-C14:1) + H+ + Tetradecenoate (n-C14:1)  (periplasm)

84. Phosphatidylglycerol phosphate phosphatase (periplasm, n-C16:0), EC 3.1.3.27
   H2O + Phosphatidylglycerophosphate (dihexadecanoyl, n-C16:0) -> Phosphatidylglycerol (dihexadecanoyl, n-C16:0) + Phosphate  (periplasm)
   Genes: WP_078716598.1

85. Phospholipase A1 (phosphatidylglycerol, n-C16:0) (periplasm)
   H2O + Phosphatidylglycerol (dihexadecanoyl, n-C16:0) -> 2-Acyl-sn-glycero-3-phosphoglycerol (n-C16:0) + H+ + Hexadecanoate (n-C16:0)  (periplasm)

86. Phosphatidylglycerol phosphate phosphatase (periplasm, n-C16:1), EC 3.1.3.27
   H2O + Phosphatidylglycerophosphate (dihexadec-9-enoyl, n-C16:1) -> Phosphatidylglycerol (dihexadec-9-enoyl, n-C16:1) + Phosphate  (periplasm)
   Genes: WP_078716598.1

87. Phosphatidylglycerol phosphate phosphatase (periplasm, n-C18:0), EC 3.1.3.27
   H2O + Phosphatidylglycerophosphate (dioctadecanoyl, n-C18:0) -> Phosphatidylglycerol (dioctadecanoyl, n-C18:0) + Phosphate  (periplasm)
   Genes: WP_078716598.1

88. Phospholipase A1 (phosphatidylglycerol, n-C18:0) (periplasm)
   H2O + Phosphatidylglycerol (dioctadecanoyl, n-C18:0) -> 2-Acyl-sn-glycero-3-phosphoglycerol (n-C18:0) + H+ + Octadecanoate (n-C18:0)  (periplasm)

89. Phosphatidylglycerol phosphate phosphatase (periplasm, n-C18:1), EC 3.1.3.27
   H2O + Phosphatidylglycerophosphate (dioctadec-11-enoyl, n-C18:1) -> Phosphatidylglycerol (dioctadec-11-enoyl, n-C18:1) + Phosphate  (periplasm)
   Genes: WP_078716598.1

90. Phospholipase A2 (phosphatidylglycerol, n-C18:1) (periplasm)
   H2O + Phosphatidylglycerol (dioctadec-11-enoyl, n-C18:1) -> 1-Acyl-sn-glycero-3-phosphoglycerol (n-C18:1) + H+ + Octadecenoate (n-C18:1)  (periplasm)

91. Lysophospholipase L1 (2-acylglycerophosphoglycerol, n-C18:1) (periplasm)
   1-Acyl-sn-glycero-3-phosphoglycerol (n-C18:1) + H2O -> Glycerophosphoglycerol + H+ + Octadecenoate (n-C18:1)  (periplasm)
   Genes: WP_078716842.1

92. Phospholipase A2 (phosphatidate, n-C14:0) (periplasm), EC 3.1.1.4
   H2O + 1,2-ditetradecanoyl-sn-glycerol 3-phosphate -> 1-tetradecanoyl-sn-glycerol 3-phosphate + H+ + Tetradecanoate (n-C14:0)  (periplasm)

93. Lysophospholipase L1 (2-acylglycerophosphotidate, n-C14:0) (periplasm), EC 3.1.1.5
   1-tetradecanoyl-sn-glycerol 3-phosphate + H2O -> Glycerol 3-phosphate + H+ + Tetradecanoate (n-C14:0)  (periplasm)
   Genes: WP_078716842.1

94. Phospholipase A2 (phosphatidate, n-C14:1) (periplasm), EC 3.1.1.4
   H2O + 1,2-ditetradec-7-enoyl-sn-glycerol 3-phosphate -> 1-tetradec-7-enoyl-sn-glycerol 3-phosphate + H+ + Tetradecenoate (n-C14:1)  (periplasm)

95. Lysophospholipase L1 (2-acylglycerophosphotidate, n-C14:1) (periplasm), EC 3.1.1.5
   1-tetradec-7-enoyl-sn-glycerol 3-phosphate + H2O -> Glycerol 3-phosphate + H+ + Tetradecenoate (n-C14:1)  (periplasm)
   Genes: WP_078716842.1

96. Phospholipase A2 (phosphatidate, n-C16:0) (periplasm), EC 3.1.1.4
   H2O + 1,2-dihexadecanoyl-sn-glycerol 3-phosphate -> 1-hexadecanoyl-sn-glycerol 3-phosphate + H+ + Hexadecanoate (n-C16:0)  (periplasm)

97. Lysophospholipase L1 (2-acylglycerophosphotidate, n-C16:0) (periplasm), EC 3.1.1.5
   1-hexadecanoyl-sn-glycerol 3-phosphate + H2O -> Glycerol 3-phosphate + H+ + Hexadecanoate (n-C16:0)  (periplasm)
   Genes: WP_078716842.1

98. Phospholipase A2 (phosphatidate, n-C18:0) (periplasm), EC 3.1.1.4
   H2O + 1,2-dioctadecanoyl-sn-glycerol 3-phosphate -> 1-octadecanoyl-sn-glycerol 3-phosphate + H+ + Octadecanoate (n-C18:0)  (periplasm)

99. Lysophospholipase L1 (2-acylglycerophosphotidate, n-C18:0) (periplasm), EC 3.1.1.5
   1-octadecanoyl-sn-glycerol 3-phosphate + H2O -> Glycerol 3-phosphate + H+ + Octadecanoate (n-C18:0)  (periplasm)
   Genes: WP_078716842.1

100. Phospholipase A2 (phosphatidate, n-C18:1) (periplasm)
   H2O + 1,2-dioctadec-11-enoyl-sn-glycerol 3-phosphate -> 1-octadec-11-enoyl-sn-glycerol 3-phosphate + H+ + Octadecenoate (n-C18:1)  (periplasm)

101. Lysophospholipase L1 (2-acylglycerophosphotidate, n-C18:1) (periplasm)
   1-octadec-11-enoyl-sn-glycerol 3-phosphate + H2O -> Glycerol 3-phosphate + H+ + Octadecenoate (n-C18:1)  (periplasm)
   Genes: WP_078716842.1

102. Phospholipase A2 (phosphatidylethanolamine, n-C12:0) (periplasm)
   H2O + Phosphatidylethanolamine (didodecanoyl, n-C12:0) -> 1-Acyl-sn-glycero-3-phosphoethanolamine (n-C12:0) + Dodecanoate (n-C12:0) + H+  (periplasm)

103. Lysophospholipase L1 (2-acylglycerophosphoethanolamine, n-C12:0) (periplasm)
   1-Acyl-sn-glycero-3-phosphoethanolamine (n-C12:0) + H2O -> Dodecanoate (n-C12:0) + Sn-Glycero-3-phosphoethanolamine + H+  (periplasm)
   Genes: WP_078716842.1

104. Phospholipase A2 (phosphatidylethanolamine, n-C14:0) (periplasm)
   H2O + Phosphatidylethanolamine (ditetradecanoyl, n-C14:0) -> 1-Acyl-sn-glycero-3-phosphoethanolamine (n-C14:0) + H+ + Tetradecanoate (n-C14:0)  (periplasm)

105. Lysophospholipase L1 (2-acylglycerophosphoethanolamine, n-C14:0) (periplasm)
   1-Acyl-sn-glycero-3-phosphoethanolamine (n-C14:0) + H2O -> Sn-Glycero-3-phosphoethanolamine + H+ + Tetradecanoate (n-C14:0)  (periplasm)
   Genes: WP_078716842.1

106. Phospholipase A2 (phosphatidylethanolamine, n-C14:1) (periplasm)
   H2O + Phosphatidylethanolamine (ditetradec-7-enoyl, n-C14:1) -> 1-Acyl-sn-glycero-3-phosphoethanolamine (n-C14:1) + H+ + Tetradecenoate (n-C14:1)  (periplasm)

107. Lysophospholipase L1 (2-acylglycerophosphoethanolamine, n-C14:1) (periplasm)
   1-Acyl-sn-glycero-3-phosphoethanolamine (n-C14:1) + H2O -> Sn-Glycero-3-phosphoethanolamine + H+ + Tetradecenoate (n-C14:1)  (periplasm)
   Genes: WP_078716842.1

108. Phospholipase A2 (phosphatidylethanolamine, n-C16:0) (periplasm)
   H2O + Phosphatidylethanolamine (dihexadecanoyl, n-C16:0) -> 1-Acyl-sn-glycero-3-phosphoethanolamine (n-C16:0) + H+ + Hexadecanoate (n-C16:0)  (periplasm)

109. Lysophospholipase L1 (2-acylglycerophosphoethanolamine, n-C16:0) (periplasm)
   1-Acyl-sn-glycero-3-phosphoethanolamine (n-C16:0) + H2O -> Sn-Glycero-3-phosphoethanolamine + H+ + Hexadecanoate (n-C16:0)  (periplasm)
   Genes: WP_078716842.1

110. Phospholipase A2 (phosphatidylethanolamine, n-C16:1) (periplasm)
   H2O + Phosphatidylethanolamine (dihexadec-9enoyl, n-C16:1) -> 1-Acyl-sn-glycero-3-phosphoethanolamine (n-C16:1) + H+ + Hexadecenoate (n-C16:1)  (periplasm)

111. Lysophospholipase L1 (2-acylglycerophosphoethanolamine, n-C16:1) (periplasm)
   1-Acyl-sn-glycero-3-phosphoethanolamine (n-C16:1) + H2O -> Sn-Glycero-3-phosphoethanolamine + H+ + Hexadecenoate (n-C16:1)  (periplasm)
   Genes: WP_078716842.1

112. Phospholipase A2 (phosphatidylethanolamine, n-C18:0) (periplasm)
   H2O + Phosphatidylethanolamine (dioctadecanoyl, n-C18:0) -> 1-Acyl-sn-glycero-3-phosphoethanolamine (n-C18:0) + H+ + Octadecanoate (n-C18:0)  (periplasm)

113. Lysophospholipase L1 (2-acylglycerophosphoethanolamine, n-C18:0) (periplasm)
   1-Acyl-sn-glycero-3-phosphoethanolamine (n-C18:0) + H2O -> Sn-Glycero-3-phosphoethanolamine + H+ + Octadecanoate (n-C18:0)  (periplasm)
   Genes: WP_078716842.1

114. Phospholipase A2 (phosphatidylethanolamine, n-C18:1) (periplasm)
   H2O + Phosphatidylethanolamine (dioctadec-11-enoyl, n-C18:1) -> 1-Acyl-sn-glycero-3-phosphoethanolamine (n-C18:1) + H+ + Octadecenoate (n-C18:1)  (periplasm)

115. Lysophospholipase L1 (2-acylglycerophosphoethanolamine, n-C18:1) (periplasm)
   1-Acyl-sn-glycero-3-phosphoethanolamine (n-C18:1) + H2O -> Sn-Glycero-3-phosphoethanolamine + H+ + Octadecenoate (n-C18:1)  (periplasm)
   Genes: WP_078716842.1

Genes: WP_078718073.1, WP_078715954.1, WP_078716367.1, WP_078718176.1, WP_078716360.1, WP_078717512.1, WP_078717185.1, WP_078718079.1, WP_078716842.1, WP_078716598.1, WP_078716881.1, WP_078716438.1, WP_078716439.1